Glycolysis in Saccharolobus solfataricus P2

Genome GCF_000007005.1 (Crenarchaeota); 9 of 18 orthologous groups present.

- Pgi, Glucose-6-phosphate isomerase (COG0166; EC 5.3.1.9): SSO_RS11130 (WP_009991835.1, 296 aa)
- RbsK, 6-phosphofructokinase, ribokinase family (COG0524; EC 2.7.1.11): SSO_RS00020 (WP_009989648.1, 293 aa), SSO_RS00730 (WP_009990375.1, 257 aa), SSO_RS11885 (WP_009993139.1, 283 aa), SSO_RS15480 (WP_009991690.1, 313 aa)
- FbaB, Fructose bisphosphate aldolase, class IA (COG1830; EC 4.1.2.13): SSO_RS15620 (WP_010924169.1, 272 aa)
- TpiA, Triosephosphate isomerase (COG0149; EC 5.3.1.1): SSO_RS12575 (WP_009989304.1, 227 aa)
- GapA, Glyceraldehyde-3-phosphate dehydrogenase (COG0057; EC 1.2.1.12): SSO_RS02655 (WP_009991048.1, 340 aa)
- Pgk, 3-phosphoglycerate kinase (COG0126; EC 2.7.2.3): SSO_RS02650 (WP_173645076.1, 411 aa)
- ApgM, Phosphoglycerate mutase, BPG-independent, archaeal type (COG3635; EC 5.4.2.12): SSO_RS02090 (WP_009988763.1, 414 aa)
- Eno, Enolase (COG0148; EC 4.2.1.11): SSO_RS04555 (WP_009992342.1, 419 aa)
- PykF, Pyruvate kinase (COG0469; EC 2.7.1.40): SSO_RS04895 (WP_010923158.1, 452 aa)
Not found in this genome: Glk (COG0837), Hxk (COG5026), OxdD (COG2140), PfkA (COG0205), Pfk2 (COG4809), Fba (COG0191), Fba1 (COG3588), GpmA (COG0588), GpmI (COG0696)
